Pathway: Glutathione metabolism - Pseudoalteromonas agarivorans
KEGG pathway paga00480
Organism: Pseudoalteromonas agarivorans (Prokaryotes > Bacteria > other Gammaproteobacteria > Pseudoalteromonas)
Derived from the reference map by orthology, which does not show that the pathway is active here.
Class: Metabolism > Metabolism of other amino acids

## Glutathione biosynthesis, glutamate => glutathione (module M00118, complete in this genome)
1) L-Glutamate => gamma-L-Glutamyl-L-cysteine. ATP + L-Glutamate + L-Cysteine <=> ADP + Orthophosphate + gamma-L-Glutamyl-L-cysteine (R00894, EC 6.3.2.2). Catalysed by glutamate---cysteine ligase: gshA (PAGA_a2690).
2) gamma-L-Glutamyl-L-cysteine => Glutathione. ATP + gamma-L-Glutamyl-L-cysteine + Glycine <=> ADP + Orthophosphate + Glutathione (R00497, EC 6.3.2.3). Catalysed by glutathione synthase: gshB (PAGA_a0645).

## Further reactions
- 5-Oxoproline => L-Glutamate. ATP + 5-Oxoproline + 2 H2O <=> ADP + Orthophosphate + L-Glutamate (R00251, EC 3.5.2.9). Catalysed by 5-oxoprolinase (ATP-hydrolysing) subunit A: PAGA_b0130; 5-oxoprolinase (ATP-hydrolysing) subunit B: PAGA_a2079; 5-oxoprolinase (ATP-hydrolysing) subunit C: PAGA_a2080.
- NADPH + Glutathione disulfide => NADP+ + Glutathione. 2 Glutathione + NADP+ <=> Glutathione disulfide + NADPH + H+ (R00115, EC 1.8.1.7). Catalysed by glutathione reductase (NADPH): gor (PAGA_a0439).
- Glutathione => Glutathione disulfide. Hydrogen peroxide + 2 Glutathione <=> Glutathione disulfide + 2 H2O (R00274, EC 1.11.1.9). Catalysed by glutathione peroxidase: PAGA_a0074, PAGA_a1596, PAGA_a3271.
- Glutathione => Cys-Gly + L-Glutamate. Glutathione + H2O <=> Cys-Gly + L-Glutamate (R00494, EC 3.4.19.13). Catalysed by gamma-glutamyltranspeptidase / glutathione hydrolase: ggt (PAGA_a1208), ggt (PAGA_a1978).
- Cys-Gly => Glycine + L-Cysteine. Cys-Gly + H2O <=> L-Cysteine + Glycine (R00899, EC 3.4.11.1, 3.4.11.2, 3.4.11.23). Catalysed by leucyl aminopeptidase: pepA (PAGA_a3020), pepA (PAGA_a3106), pepA (PAGA_b0620); aminopeptidase N: pepN (PAGA_a1819); PepB aminopeptidase: pepB (PAGA_a0775).
- Glutathione + L-Amino acid => (5-L-Glutamyl)-L-amino acid + Cys-Gly. Glutathione + L-Amino acid <=> Cys-Gly + (5-L-Glutamyl)-L-amino acid (R01262, EC 2.3.2.2). Catalysed by gamma-glutamyltranspeptidase / glutathione hydrolase: ggt.
- RX + Glutathione => R-S-Glutathione. RX + Glutathione <=> Halide + R-S-Glutathione (R03522, EC 2.5.1.18). Catalysed by glutathione S-transferase: gst (PAGA_a2640), gst (PAGA_a3273), PAGA_b0200, gst (PAGA_b0284).
- R-S-Glutathione => R-S-Cysteinylglycine + L-Glutamate. R-S-Glutathione + H2O <=> R-S-Cysteinylglycine + L-Glutamate (R03916, EC 2.3.2.2). Catalysed by gamma-glutamyltranspeptidase / glutathione hydrolase: ggt.
- R-S-Cysteinylglycine => S-Substituted L-cysteine + Glycine. R-S-Cysteinylglycine + H2O <=> S-Substituted L-cysteine + Glycine (R04951, EC 3.4.11.1, 3.4.11.2, 3.4.11.23). Catalysed by leucyl aminopeptidase: pepA; aminopeptidase N: pepN; PepB aminopeptidase: pepB.
- Glutathione => Glutathione disulfide. 2 Glutathione + ROOH <=> Glutathione disulfide + H2O + ROH (R12578, EC 1.11.1.27). Catalysed by glutathione-dependent peroxiredoxin: PAGA_a1038; glutaredoxin/glutathione-dependent peroxiredoxin: PAGA_a3392.
- NADP+ => NADPH. Isocitrate + NADP+ <=> 2-Oxoglutarate + CO2 + NADPH + H+ (R00267, EC 1.1.1.42). Catalysed by isocitrate dehydrogenase: icd (PAGA_a1680), icd (PAGA_a1752).
- NADP+ => NADPH. 6-Phospho-D-gluconate + NADP+ <=> D-Ribulose 5-phosphate + CO2 + NADPH + H+ (R01528, EC 1.1.1.44). Catalysed by 6-phosphogluconate dehydrogenase: gnd (PAGA_a2133).
- NADP+ => NADPH. beta-D-Glucose 6-phosphate + NADP+ <=> D-Glucono-1,5-lactone 6-phosphate + NADPH + H+ (R02736, EC 1.1.1.363, 1.1.1.49). Catalysed by glucose-6-phosphate 1-dehydrogenase: zwf (PAGA_a1458).
- L-Ornithine => Putrescine. L-Ornithine <=> Putrescine + CO2 (R00670, EC 4.1.1.17). Catalysed by ornithine decarboxylase: speC (PAGA_b0793).
- Putrescine => Spermidine. S-Adenosylmethioninamine + Putrescine <=> 5'-Methylthioadenosine + Spermidine (R01920, EC 2.5.1.16). Catalysed by spermidine synthase: speE (PAGA_a0048), PAGA_a0217, speE (PAGA_a3676), speE (PAGA_b0074).
- Cadaverine => Aminopropylcadaverine. S-Adenosylmethioninamine + Cadaverine <=> 5'-Methylthioadenosine + Aminopropylcadaverine (R08359, EC 2.5.1.16). Catalysed by spermidine synthase: speE, PAGA_a0217.

## Modules complete in this genome
- Glutathione biosynthesis, glutamate => glutathione (M00118)
